2-deoxy-D-ribose 1-phosphate degradation in Propionispora hippei DSM 15287

Class: Carbohydrate degradation. Proteins placed by automatic annotation (unreviewed entries).

Sub-pathway: D-glyceraldehyde 3-phosphate and acetaldehyde from 2-deoxy-alpha-D-ribose 1-phosphate
Step 2 of 2: deoxyribose-phosphate aldolase (EC 4.1.2.4). Genes: deoC (SAMN02745170_00686, A0A1M6CNH0), deoC (SAMN02745170_01867, A0A1M6H2E5), deoC (SAMN02745170_01875, A0A1M6H333), deoC (SAMN02745170_02185, A0A1M6I5M7), deoC (SAMN02745170_03159, A0A1M6LLI6), deoC (SAMN02745170_03586, A0A1M6MYE6)
  2-deoxy-D-ribose 5-phosphate = D-glyceraldehyde 3-phosphate + acetaldehyde [RHEA:12821]
